Predicted complex CDH23-INSL3-NMB-PNPLA1 and others
Organism: Homo sapiens
Complex Portal accession: CPX-14872

Components:
1. NMB (Neuromedin-B, UniProt P08949)
2. INSL3 (Insulin-like 3, UniProt P51460)
3. RNF123 (E3 ubiquitin-protein ligase RNF123, UniProt Q5XPI4)
4. PNPLA1 (Omega-hydroxyceramide transacylase, UniProt Q8N8W4)
5. UBAC1 (Ubiquitin-associated domain-containing protein 1, UniProt Q9BSL1)
6. CDH23 (Cadherin-23, UniProt Q9H251)

hu.MAP: huMAP3_10357.1
Evidence: machine learning method evidence used in automatic assertion (ECO:0008004)